SLC25A46 pathway
Organism: Equus caballus. WikiPathways WP5521.
This pathway was inferred from Homo sapiens pathway WP5521.gpml (WP5521_r139853) with a 100.0% conversion rate.
Classified as: disease pathway; Charcot-Marie-Tooth disease

SLC25A46 is one of the genes found in Charcot-Marie-Tooth disorder. This pathway has been analyzed with expression data. View the pathway with expression data visualization: https://classic.wikipathways.org/index.php/Image:SLC25A46-Pathway.pdf#file. Download the pathway with expression data visualization: [[Image:SLC25A46-Pathway.pdf]]

Steps of the pathway (the order is not curated; it follows the arrows of the diagram):
1. PS [endoplasmic reticulum] => PE [mitochondria] (catalysed by EMC4:EMC3:EMC6:EMC8:MMGT1:EMC8 complex:EMC1:EMC7:EMC10:EMC2 complex; PMID 27390132)
2. DNM1L => Mitochondrial fission (PMID 36977595)
3. EMC4:EMC3:EMC6:EMC8:MMGT1:EMC8 complex:EMC1:EMC7:EMC10:EMC2 complex stimulates SLC25A46 (PMID 27390132)
4. SLC25A46 stimulates DNM1L (PMID 36977595)
5. SLC25A46 stimulates EMC4:EMC3:EMC6:EMC8:MMGT1:EMC8 complex:EMC1:EMC7:EMC10:EMC2 complex (PMID 27390132)
6. SLC25A46 -| (MFN2, MFN1) (PMID 27543974)
7. SLC25A46 -| OPA1 [mitochondria] (PMID 27543974)
8. SLC25A46 binds MICOS complex:APOO:IMMT:MICOS13:CHCHD6:MICOS10:APOOL:CHCHD3 complex (PMID 27543974)
9. SLC25A46 binds PE [mitochondria] (PMID 27390132)
10. (MFN2, MFN1) => Outer membrane fusion (PMID 27543974)
11. (MFN2, MFN1) stimulates OPA1 [mitochondria] (PMID 36977595)
12. OPA1 [mitochondria] => Inner membrane fusion [mitochondria] (PMID 36977595)
13. OPA1 [mitochondria] => Cristae Formation [mitochondria] (PMID 27543974)
14. MICOS complex:APOO:IMMT:MICOS13:CHCHD6:MICOS10:APOOL:CHCHD3 complex => Cristae Formation [mitochondria] (PMID 27543974)

Gene products (21): MFN2, MFN1, EMC4, EMC3, OPA1, EMC6, EMC8, SLC25A46, MMGT1, APOO, IMMT, MICOS13, CHCHD6, EMC1, EMC7, MICOS10, APOOL, CHCHD3, DNM1L, EMC10, EMC2

Small molecules: PE, PS

Notes on components:
- MICOS complex: Complex Portal
- EMC8 complex: Could also be the EMC9 complex. Complex Portal
References:
- Schuettpelz J et al. (2023) The role of the mitochondrial outer membrane protein SLC25A46 in mitochondrial fission and fusion. Life Sci Alliance. PMID 36977595
- Janer A et al. (2016) SLC25A46 is required for mitochondrial lipid homeostasis and cristae maintenance and is responsible for Leigh syndrome. EMBO Mol Med. PMID 27390132
- Wan J et al. (2016) Loss of function of SLC25A46 causes lethal congenital pontocerebellar hypoplasia. Brain. PMID 27543974